L-arginine biosynthesis in Rubrivivax rivuli

Class: Amino-acid biosynthesis. Proteins placed by automatic annotation (unreviewed entries).

Sub-pathway: N(2)-acetyl-L-ornithine from L-glutamate
Step 1 of 4: amino-acid N-acetyltransferase (EC 2.3.1.1). Genes: argA (EOE66_10510, A0A437RHL6)
  L-glutamate + acetyl-CoA = N-acetyl-L-glutamate + CoA + H(+) [RHEA:24292]
Step 1 of 4: amino-acid N-acetyltransferase (EC 2.3.1.1); glutamate N-acetyltransferase (EC 2.3.1.35). Genes: argJ (EOE66_16705, A0A437RC22)
  L-glutamate + acetyl-CoA = N-acetyl-L-glutamate + CoA + H(+) [RHEA:24292]
  N(2)-acetyl-L-ornithine + L-glutamate = N-acetyl-L-glutamate + L-ornithine [RHEA:15349]
Step 2 of 4: acetylglutamate kinase (EC 2.7.2.8). Genes: argB (EOE66_06435, A0A437RKR1)
  N-acetyl-L-glutamate + ATP = N-acetyl-L-glutamyl 5-phosphate + ADP [RHEA:14629]
Step 3 of 4: N-acetyl-gamma-glutamyl-phosphate reductase (EC 1.2.1.38). Genes: argC (EOE66_02485, A0A437RRN2)
  N-acetyl-L-glutamate 5-semialdehyde + phosphate + NADP(+) = N-acetyl-L-glutamyl 5-phosphate + NADPH + H(+) [RHEA:21588]
Step 4 of 4: acetylornithine transaminase (EC 2.6.1.11). Genes: argD (EOE66_10890, A0A437RHT7)
  N(2)-acetyl-L-ornithine + 2-oxoglutarate = N-acetyl-L-glutamate 5-semialdehyde + L-glutamate [RHEA:18049]

Sub-pathway: carbamoyl phosphate from bicarbonate
Step 1 of 1: carbamoyl-phosphate synthase (glutamine-hydrolyzing) (EC 6.3.5.5). Genes: carA (EOE66_10090, A0A437RIM9)
  hydrogencarbonate + L-glutamine + 2 ATP + H2O = carbamoyl phosphate + L-glutamate + 2 ADP + phosphate + 2 H(+) [RHEA:18633]
  L-glutamine + H2O = L-glutamate + NH4(+) [RHEA:15889]
Step 1 of 1: carbamoyl-phosphate synthase (glutamine-hydrolyzing) (EC 6.3.5.5); carbamoyl-phosphate synthase (ammonia) (EC 6.3.4.16). Genes: carB (EOE66_10085, A0A437RHP5)
  hydrogencarbonate + L-glutamine + 2 ATP + H2O = carbamoyl phosphate + L-glutamate + 2 ADP + phosphate + 2 H(+) [RHEA:18633]
  hydrogencarbonate + NH4(+) + 2 ATP = carbamoyl phosphate + 2 ADP + phosphate + 2 H(+) [RHEA:18029]

Sub-pathway: L-arginine from L-ornithine and carbamoyl phosphate
Step 1 of 3: ornithine carbamoyltransferase (EC 2.1.3.3). Genes: argF (EOE66_10895, A0A437RHX2)
  carbamoyl phosphate + L-ornithine = L-citrulline + phosphate + H(+) [RHEA:19513]
Step 2 of 3: argininosuccinate synthase (EC 6.3.4.5). Genes: argG (EOE66_17630, A0A437RCP7)
  L-citrulline + L-aspartate + ATP = 2-(N(omega)-L-arginino)succinate + AMP + diphosphate + H(+) [RHEA:10932]
Step 3 of 3: argininosuccinate lyase (EC 4.3.2.1). Genes: argH (EOE66_18510, A0A437RD18)
  2-(N(omega)-L-arginino)succinate = fumarate + L-arginine [RHEA:24020]
